Organism: Glycocaulis alkaliphilus 6B-8, genome GCF_004000605.1 (Alphaproteobacteria); 7 of 8 orthologous groups of one pathway present.

- CysN, Sulfate adenylyltransferase large subunit (COG2895; EC 2.7.7.4): X907_RS02845 (WP_127565542.1, 628 aa), X907_RS10610 (WP_127567802.1, 633 aa)
- CysC, Adenylylsulfate kinase (COG0529; EC 2.7.1.25): X907_RS02845 (WP_127565542.1, 628 aa), X907_RS10610 (WP_127567802.1, 633 aa)
- CysH, Phosphoadenylyl sulfate (PAPS) reductase (COG0175; EC 1.8.4.8): X907_RS02850 (WP_127565543.1, 326 aa), X907_RS09420 (WP_179951432.1, 367 aa), X907_RS10605 (WP_127567800.1, 323 aa)
- CysJ, Sulfite reductase alpha subunit (flavoprotein) (COG0369; EC 1.8.1.2): X907_RS07435 (WP_127566744.1, 497 aa)
- CysI, Sulfite reductase beta subunit (hemoprotein) (COG0155; EC 1.8.1.2): X907_RS09415 (WP_127567375.1, 543 aa)
- CysE, Serine acetyltransferase (COG1045; EC 2.3.1.30): X907_RS05075 (WP_127565933.1, 271 aa)
- CysK, Cysteine synthase (COG0031; EC 2.5.1.47): X907_RS08140 (WP_127566920.1, 337 aa), X907_RS09425 (WP_127567379.1, 339 aa)
Not found in this genome: MET3 (COG2046)

Pathway or system: Cysteine biosynthesis.
